Organism: Trypanosoma rangeli SC58. Proteins placed by automatic annotation (unreviewed entries).

Sub-pathway: D-glyceraldehyde 3-phosphate and glycerone phosphate from D-glucose
Step 1 of 4: hexokinase (EC 2.7.1.1); glucokinase (EC 2.7.1.2). Genes: TRSC58_01864 (A0A061ITW3)
  D-glucose + ATP = D-glucose 6-phosphate + ADP + H(+) [RHEA:17825]
  a D-hexose + ATP = a D-hexose 6-phosphate + ADP + H(+) [RHEA:22740]
  D-fructose + ATP = D-fructose 6-phosphate + ADP + H(+) [RHEA:16125]
Step 2 of 4: glucose-6-phosphate isomerase (EC 5.3.1.9). Genes: pgi (TRSC58_01227, A0A061JCM7)
  alpha-D-glucose 6-phosphate = beta-D-fructose 6-phosphate [RHEA:11816]
Step 3 of 4: 6-phosphofructokinase (EC 2.7.1.11). Genes: pfk (TRSC58_01826, A0A061J8J0)
  beta-D-fructose 6-phosphate + ATP = beta-D-fructose 1,6-bisphosphate + ADP + H(+) [RHEA:16109]
Step 4 of 4: fructose-bisphosphate aldolase (EC 4.1.2.13). Genes: TRSC58_00236 (A0A061JAS7)
  beta-D-fructose 1,6-bisphosphate = D-glyceraldehyde 3-phosphate + dihydroxyacetone phosphate [RHEA:14729]

Sub-pathway: D-glyceraldehyde 3-phosphate from glycerone phosphate
Step 1 of 1: triose-phosphate isomerase (EC 5.3.1.1). Genes: TRSC58_03469 (A0A061J689)
  D-glyceraldehyde 3-phosphate = dihydroxyacetone phosphate [RHEA:18585]

Sub-pathway: pyruvate from D-glyceraldehyde 3-phosphate
Step 1 of 5: glyceraldehyde-3-phosphate dehydrogenase (phosphorylating) (EC 1.2.1.12); glyceraldehyde-3-phosphate dehydrogenase (NAD(P)(+)) (phosphorylating) (EC 1.2.1.59). Genes: TRSC58_06452 (A0A061ISK8), TRSC58_04827 (A0A061IUW1), TRSC58_02719 (A0A061J2E7)
  D-glyceraldehyde 3-phosphate + phosphate + NAD(+) = (2R)-3-phospho-glyceroyl phosphate + NADH + H(+) [RHEA:10300]
Step 2 of 5: phosphoglycerate kinase (EC 2.7.2.3). Genes: TRSC58_06930 (A0A061IS06), TRSC58_04456 (A0A061J132), TRSC58_02767 (A0A061J5A1), TRSC58_00739 (A0A061J9D5), TRSC58_00037 (A0A061JBA9)
  (2R)-3-phosphoglycerate + ATP = (2R)-3-phospho-glyceroyl phosphate + ADP [RHEA:14801]
Step 5 of 5: pyruvate kinase (EC 2.7.1.40). Genes: TRSC58_02469 (A0A061J6N7)
  pyruvate + ATP = phosphoenolpyruvate + ADP + H(+) [RHEA:18157]

Not placed at a step:
Other members. Genes: TRSC58_07150 (A0A061IS86), TRSC58_06599 (A0A061IUJ5), TRSC58_01051 (A0A061JA35)

Pathway: glycolysis (carbohydrate degradation) in Trypanosoma rangeli SC58.
